A KEGG organism pathway
Organism: Numenius arquata (Eurasian curlew) (Eukaryotes > Animals > Birds > other Neoaves)
Derived from the reference map by orthology, which does not show that the pathway is active here.
Only part of this genome's gene assignments is listed here.

## Genes
  AMPD3 (141466248): AMP deaminase [K01490; EC 3.5.4.6]
  AMPD1 (141475020): AMP deaminase [K01490; EC 3.5.4.6]
  AMPD2 (141475060): AMP deaminase [K01490; EC 3.5.4.6]
  ATP1B4 (141464411): sodium/potassium-transporting ATPase subunit beta [K01540]
  ATP1B3 (141468303): sodium/potassium-transporting ATPase subunit beta [K01540]
  ATP1B1 (141473213): sodium/potassium-transporting ATPase subunit beta [K01540]
  ENO2 (141464186): enolase 1/2/3 [K01689; EC 4.2.1.11]
  ENO1 (141474003): enolase 1/2/3 [K01689; EC 4.2.1.11]
  DAAM2 (141462558): dishevelled associated activator of morphogenesis [K04512]
  DAAM1 (141465189): dishevelled associated activator of morphogenesis [K04512]
  DCN (141462650): decorin [K04660]
  LAMA2 (141462621): laminin, alpha 1/2 [K05637]
  LAMA1 (141464074): laminin, alpha 1/2 [K05637]
  141470539: actin beta/gamma 1 [K05692]
  ACTB (141471865): actin beta/gamma 1 [K05692]
  ACTG1 (141472924): actin beta/gamma 1 [K05692]
  VCL (141469688): vinculin [K05700]
  FN1 (141463230): fibronectin 1 [K05717]
  ITGB1 (141470956): integrin beta 1 [K05719]
  MYL1 (141463204): myosin light chain 1 [K05738]
  DIAPH2 (141464854): diaphanous 2 [K05741]
  DIAPH3 (141470468): diaphanous 3 [K05745]
  SPTAN1 (141473669): spectrin alpha, non-erythrocytic (fodrin) [K06114]
  SPTBN5 (141465196): spectrin beta, non-erythrocytic 1/4/5 [K06115]
  SPTBN1 (141474872): spectrin beta, non-erythrocytic 1/4/5 [K06115]
  COL1A2 (141466330): collagen type I alpha [K06236]
  COL1A1 (141474870): collagen type I alpha [K06236]
  COL4A6 (141464550): collagen type IV alpha [K06237]
  COL4A5 (141464551): collagen type IV alpha [K06237]
  COL4A2 (141465922): collagen type IV alpha [K06237]
  COL4A3 (141468497): collagen type IV alpha [K06237]
  COL4A4 (141468499): collagen type IV alpha [K06237]
  COL4A1 (141470578): collagen type IV alpha [K06237]
  COL6A1 (141462870): collagen type VI alpha [K06238]
  COL6A2 (141463396): collagen type VI alpha [K06238]
  COL6A3 (141463457): collagen type VI alpha [K06238]
  AGRN (141473948): agrin [K06254]
  HSPG2 (141473827): basement membrane-specific heparan sulfate proteoglycan core protein [K06255]
  SDC1 (141468699): syndecan 1 [K06257]
  DAG1 (141467935): dystroglycan 1 [K06265]
  TLN2 (141469821): talin [K06271]
  TLN1 (141477623): talin [K06271]
  ZYX (141465452): zyxin [K06273]
  ITGA2B (141474699): integrin alpha 2B [K06476]
  ITGA1 (141477214): integrin alpha 1 [K06480]
  ITGA2 (141476850): integrin alpha 2 [K06481]
  ITGA3 (141474739): integrin alpha 3 [K06482]
  ITGA4 (141462894): integrin alpha 4 [K06483]
  ITGA6 (141463565): integrin alpha 6 [K06485]
  ITGAV (141463499): integrin alpha V [K06487]
  ITGB3 (141474606): integrin beta 3 [K06493]
  ITGB4 (141473084): integrin beta 4 [K06525]
  ITGA7 (141478195): integrin alpha 7 [K06583]
  ITGA8 (141470784): integrin alpha 8 [K06584]
  ITGA9 (141466502): integrin alpha 9 [K06585]
  ITGA11 (141469776): integrin alpha 11 [K06587]
  ITGB5 (141463579): integrin beta 5 [K06588]
  ITGB6 (141463508): integrin beta 6 [K06589]
  ITGB8 (141466591): integrin beta 8 [K06591]
  FBN1 (141470003): fibrillin 1 [K06825]
  NID2 (141465912): nidogen (entactin) [K06826]
  NID1 (141474295): nidogen (entactin) [K06826]
  VIM (141470724): vimentin [K07606]
  COL9A1 (141468147): collagen type IX alpha [K08131]
  COL9A3 (141470833): collagen type IX alpha [K08131]
  COL9A2 (141474150): collagen type IX alpha [K08131]
  CAPN3 (141465920): calpain-3 [K08573; EC 3.4.22.54]
  ANK3 (141469696): ankyrin-3 [K09259]
  CSRP2 (141462531): cysteine and glycine-rich protein [K09377]
  CSRP3 (141465513): cysteine and glycine-rich protein [K09377]
  CSRP1 (141475097): cysteine and glycine-rich protein [K09377]
  JUP (141474654): junction plakoglobin [K10056]
  MYL2 (141472663): myosin regulatory light chain 2 [K10351]
  MYH11 (141471630): myosin heavy chain 9/10/11/14 [K10352]
  MYH10 (141473012): myosin heavy chain 9/10/11/14 [K10352]
  MYH9 (141474767): myosin heavy chain 9/10/11/14 [K10352]
  ACTA1 (141474309): actin, alpha skeletal muscle [K10354]
  CAPZA1 (141475079): F-actin-capping protein subunit alpha [K10364]
  CAPZA2 (141479555): F-actin-capping protein subunit alpha [K10364]
  CAPZB (141474068): F-actin-capping protein subunit beta [K10365]
  DMD (141472255): dystrophin [K10366]
  TNNI1 (141475127): troponin I, slow skeletal muscle [K10371]
  TPM4 (141475296): tropomyosin 4 [K10375]
  DSP (141464114): desmoplakin [K10381]
  PLEC (141463191): plectin [K10388]
  TRIM54 (141468834): tripartite motif-containing protein 54 [K10653]
  TNNC2 (141470811): troponin C, skeletal muscle [K12042]
  TNNI2 (141465524): troponin I, fast skeletal muscle [K12043]
  ACTC1 (141465400): actin, alpha cardiac muscle [K12314]
  ACTG2 (141475711): actin, gamma-enteric smooth muscle [K12315]
  MYBPC1 (141479755): myosin-binding protein C, slow-type [K12557]
  SGCD (141469760): delta-sarcoglycan [K12563]
  SGCG (141472998): gamma-sarcoglycan [K12564]
  MYBPC3 (141465269): myosin-binding protein C, cardiac-type [K12568]
  LMNA (141475902): lamin A/C [K12641]
  PKP2 (141462594): plakophilin 2 [K12642]
  MYL3 (141470760): myosin light chain 3 [K12749]
  141474896: myosin light chain 4 [K12750]
  MYL9 (141470729): myosin regulatory light chain 9 [K12755]
  FHL2 (141471544): four and a half LIM domains protein 2 [K14380]
  SDC3 (141474299): syndecan 3 [K16337]
  SDC4 (141470952): syndecan 4 [K16338]
  THBS1 (141465889): thrombospondin 1 [K16857]
  FBLN2 (141467120): fibulin 1/2 [K17307]
  FBLN1 (141477338): fibulin 1/2 [K17307]
  OBSCN (141471224): obscurin-RhoGEF [K17531; EC 2.7.11.1]
  141478755: myosin heavy chain 6/7 [K17751]
  NEB (141463315): nebulin [K18267]
  SYNE1 (141474727): nesprin-1 [K19326]
  SYNE2 (141466140): nesprin-2 [K19346]
  SUN1 (141471792): SUN domain-containing protein 1/2 [K19347]
  LBR (141477581): Delta14-sterol reductase (lamin-B receptor) [K19532; EC 1.3.1.70]
  PDLIM7 (141469833): PDZ and LIM domain protein 5/6/7 [K19867]
  TCAP (141474888): telethonin [K19879]
  ACTN2 (141475983): actinin alpha 2/3 [K21073]
  ANKRD1 (141469686): ankyrin repeat domain-containing protein 1 [K21433]
  SYNE3 (141465688): nesprin-3 [K21761]
  MYPN (141469388): myopalladin [K22028]
  LMOD3 (141467431): leiomodin [K22030]
  LMOD1 (141475174): leiomodin [K22030]
  LMOD2 (141475799): leiomodin [K22030]
  SSPN (141479281): sarcospan [K22194]
  FBN3 (141475473): fibrillin 2/3 [K23342]
  FBN2 (141477401): fibrillin 2/3 [K23342]
  PDLIM3 (141469060): PDZ and LIM domain protein 1/2/3/4 [K23353]
  PDLIM4 (141469834): PDZ and LIM domain protein 1/2/3/4 [K23353]
  FMNL2 (141462740): formic-like protein [K23957]
  FMNL1 (141474661): formic-like protein [K23957]
  FMNL3 (141476208): formic-like protein [K23957]
  SNTA1 (141470650): alpha-syntrophin [K24063]
  SYNPO2 (141469162): synaptopodin-2 [K24066]
  141473061: myosin heavy chain, skeletal muscle, adult-like [K24220]
  FHL3 (141474166): four and a half LIM domains protein 3 [K24414]
  NRAP (141472275): nebulin-related-anchoring protein [K24421]
  MYBPH (141475078): myosin-binding protein H [K24494]
  DTNA (141463815): dystrobrevin alpha [K26998]
  SGCE (141466364): epsilon-sarcoglycan [K27061]
  SGCZ (141469488): zeta-sarcoglycan [K27062]
  XIRP1 (141470652): xin actin-binding repeat-containing protein [K27381]
  TMEM43 (141467451): transmembrane protein 43 [K27488]

Name of this pathway: Cytoskeleton in muscle cells - Numenius arquata (Eurasian curlew)
KEGG pathway narq04820
Class: Cellular Processes > Cell motility
